Pathway: RNA polymerase - Paludihabitans sp. MB14-C6
KEGG pathway palm03020
Organism: Paludihabitans sp. MB14-C6 (Prokaryotes > Bacteria > Clostridia > Paludihabitans)
The steps and any description are KEGG's general ones. This genome's genes are matched to them by orthology.
Class: Genetic Information Processing > Transcription

[Genes]
rpoB (RBG61_09925): DNA-directed RNA polymerase subunit beta [K03043; EC 2.7.7.6]
rpoC (RBG61_09930): DNA-directed RNA polymerase subunit beta' [K03046; EC 2.7.7.6]
RBG61_05685: DNA-directed RNA polymerase subunit alpha [K03040; EC 2.7.7.6]
rpoZ (RBG61_10295): DNA-directed RNA polymerase subunit omega [K03060; EC 2.7.7.6]
RBG61_10165: hypothetical protein [K03059; EC 2.7.7.6]
